2-deoxy-D-ribose 1-phosphate degradation in Trichinella pseudospiralis

Class: Carbohydrate degradation. Proteins placed by automatic annotation (unreviewed entries).

Sub-pathway: D-glyceraldehyde 3-phosphate and acetaldehyde from 2-deoxy-alpha-D-ribose 1-phosphate
Step 2 of 2: deoxyribose-phosphate aldolase (EC 4.1.2.4). Genes: Dera (T4D_1865, A0A0V1FG87), Dera (T4B_2475, A0A0V1HQR6)
  2-deoxy-D-ribose 5-phosphate = D-glyceraldehyde 3-phosphate + acetaldehyde [RHEA:12821]
